Nitrotoluene degradation in Sandaracinobacteroides hominis
Subsystem of 2780086.3 (emmamglass/ProbioticsAndWomensHealth), a genome-scale metabolic model of Sandaracinobacteroides hominis. It holds 3 reactions and 1 gene.
The model file names no subsystems; reactions are grouped by the subsystem or pathway that their identifiers have in BiGG, VMH, KEGG or MetaCyc, so a group may be only a fragment of its pathway.
Identifiers like bmq:BMQ_3113 are KEGG genes, often of other species, which seem to stand in for this genome's matching genes.

reaction | equation | compartment | EC | gene rule | PMID
rxn07804_c: rxn07804 | Trinitrotoluene + 2 NADPH + 2 H+ ⇌ 4-Hydroxylamino-2,6-dinitrotoluene + H2O + 2 NADP | cytosol | 1.-.-.- | bmq:BMQ_3113 | -
rxn07807_c: rxn07807 | 2 NADH + 2 H+ + Trinitrotoluene ⇌ H2O + 2 NAD + 4-Hydroxylamino-2,6-dinitrotoluene | cytosol | 1.-.-.- | bmq:BMQ_3113 | -
rxn07832_c: rxn07832 | 2 NADH + 2 H+ + Trinitrotoluene ⇌ 2-Hydroxylamino-4,6-dinitrotoluene + H2O + 2 NAD | cytosol | 1.-.-.- | bmq:BMQ_3113 | -